Vesicle trafficking > Golgi-ER retrograde trafficking > Coat protein I (COPI) coatomer machinery > coat protein complex > subunit alpha
Davidia involucrata, MapMan bin assignment (PLAZA 5.0)

Identifier: 22.2.1.1.1
Parent bin: Vesicle trafficking > Golgi-ER retrograde trafficking > Coat protein I (COPI) coatomer machinery > coat protein complex

Genes assigned to this bin (4):
Dinv23476, Dinv31806, Dinv39480, Dinv42017
